Spermidine biosynthesis in Acidithiobacillus ferrooxidans ATCC 23270

Class: Amine and polyamine biosynthesis. Proteins placed by automatic annotation (unreviewed entries).

Sub-pathway: spermidine from putrescine
Step 1 of 1: spermidine synthase (EC 2.5.1.16). Genes: speE (AFE_0156, B7J3Q2)
  S-adenosyl 3-(methylsulfanyl)propylamine + putrescine = S-methyl-5'-thioadenosine + spermidine + H(+) [RHEA:12721]
